One subsystem of KBase model GCF_000092185.1, a genome-scale metabolic model of Thermosphaera aggregans DSM 11486: 6 reactions and 7 genes.
The model file names no subsystems; reactions are grouped by the subsystem or pathway that their identifiers have in BiGG, VMH, KEGG or MetaCyc, so a group may be only a fragment of its pathway.

reaction | equation | compartment | EC | gene rule | PMID
Acetyl-CoA:D-glucosamine-1-phosphate N-acetyltransferase | Acetyl-CoA + D-Glucosamine1-phosphate => CoA + H+ + N-Acetyl-D-glucosamine1-phosphate | cytosol | 2.3.1.157 | glmU | -
UTP:N-acetyl-alpha-D-glucosamine-1-phosphate uridylyltransferase | UTP + N-Acetyl-D-glucosamine1-phosphate <=> PPi + UDP-N-acetylglucosamine | cytosol | 2.7.7.23 | glmU | -
UDP-N-acetyl-D-glucosamine 4-epimerase | UDP-N-acetylglucosamine <=> UDP-N-acetyl-D-galactosamine | cytosol | 5.1.3.2, 5.1.3.7 | TAGG_RS02625 and TAGG_RS06095 and TAGG_RS04395 | -
Phosphoenolpyruvate:UDP-N-acetyl-D-glucosamine 1-carboxyvinyl-transferase | UDP-N-acetylglucosamine + Phosphoenolpyruvate => Phosphate + UDP-N-acetylglucosamine enolpyruvate | cytosol | 2.5.1.7 | - | -
UDP-N-acetylmuramate:NADP+ oxidoreductase | NADPH + H+ + UDP-N-acetylglucosamine enolpyruvate => NADP + UDP-MurNAc | cytosol | 1.1.1.158, 1.3.1.98 | - | -
D-Glucosamine 1-phosphate 1,6-phosphomutase | D-Glucosamine1-phosphate <=> D-Glucosamine phosphate | cytosol | 5.4.2.10 | TAGG_RS01925 and TAGG_RS02305 and glmM | -

Subsystem: Amino sugar and nucleotide sugar metabolism